# Pyruvate metabolism - Aspergillus niger (black aspergilli)
KEGG pathway ang00620
Organism: Aspergillus niger (black aspergilli) (Eukaryotes > Fungi > Ascomycetes > Eurotiomycetes)
Genes are placed on KEGG's reference pathway by orthology. The organism may not use every step.
Class: Metabolism > Carbohydrate metabolism

## Reactions
- Pyruvate + Thiamin diphosphate => 2-(alpha-Hydroxyethyl)thiamine diphosphate. Pyruvate + Thiamin diphosphate <=> 2-(alpha-Hydroxyethyl)thiamine diphosphate + CO2 (R00014, EC 1.2.4.1). Catalysed by pyruvate dehydrogenase E1 component subunit alpha: An07g09530, An11g04550; pyruvate dehydrogenase E1 component subunit beta: An01g00100.
- 2-(alpha-Hydroxyethyl)thiamine diphosphate + Enzyme N6-(lipoyl)lysine <=> [Dihydrolipoyllysine-residue acetyltransferase] S-acetyldihydrolipoyllysine + Thiamin diphosphate (R03270, EC 1.2.4.1). Catalysed by pyruvate dehydrogenase E1 component subunit alpha: An07g09530, An11g04550; pyruvate dehydrogenase E1 component subunit beta: An01g00100.
- Enzyme N6-(dihydrolipoyl)lysine <=> Enzyme N6-(lipoyl)lysine. Enzyme N6-(dihydrolipoyl)lysine + NAD+ <=> Enzyme N6-(lipoyl)lysine + NADH + H+ (R07618, EC 1.8.1.4). Catalysed by dihydrolipoyl dehydrogenase: An07g06840.
- (S)-Malate <=> Pyruvate + CO2. (S)-Malate + NADP+ <=> Pyruvate + CO2 + NADPH + H+ (R00216, EC 1.1.1.40). Catalysed by malate dehydrogenase (oxaloacetate-decarboxylating)(NADP+): An05g00930.
- Acetyl phosphate <=> Acetate. ATP + Acetate <=> ADP + Acetyl phosphate (R00315, EC 2.7.2.1). Catalysed by acetate kinase: An02g06420.
- Oxaloacetate <=> (S)-Malate. (S)-Malate + NAD+ <=> Oxaloacetate + NADH + H+ (R00342, EC 1.1.1.37). Catalysed by malate dehydrogenase: An07g02160, An11g07190, An15g00070.
- Phosphoenolpyruvate => Pyruvate. ATP + Pyruvate <=> ADP + Phosphoenolpyruvate (R00200, EC 2.7.1.40). Catalysed by pyruvate kinase: pkiA (An07g08990).
- Acetyl-CoA => Acetate. Acetyl-CoA + H2O <=> CoA + Acetate (R00227, EC 3.1.2.1). Catalysed by acetyl-CoA hydrolase: An16g07110.
- Acetate <=> Acetyl adenylate. ATP + Acetate <=> Diphosphate + Acetyl adenylate (R00316, EC 6.2.1.1). Catalysed by acetyl-CoA synthetase: An04g05620.
- Acetyl adenylate <=> Acetyl-CoA. Acetyl adenylate + CoA <=> AMP + Acetyl-CoA (R00236, EC 6.2.1.1). Catalysed by acetyl-CoA synthetase: An04g05620.
- Acetyl-CoA => Acetoacetyl-CoA. 2 Acetyl-CoA <=> CoA + Acetoacetyl-CoA (R00238, EC 2.3.1.9). Catalysed by acetyl-CoA C-acetyltransferase: An13g01920, An16g09190.
- Acetyl-CoA => (R)-2-Hydroxybutane-1,2,4-tricarboxylate. Acetyl-CoA + H2O + 2-Oxoglutarate <=> (R)-2-Hydroxybutane-1,2,4-tricarboxylate + CoA (R00271, EC 2.3.3.14). Catalysed by homocitrate synthase: An04g06210.
- Acetyl-CoA => (S)-Malate. (S)-Malate + CoA <=> Acetyl-CoA + H2O + Glyoxylate (R00472, EC 2.3.3.9). Catalysed by malate synthase: An15g01860.
- (S)-Malate <=> Pyruvate. (S)-Malate + NAD+ <=> Pyruvate + CO2 + NADH + H+ (R00214, EC 1.1.1.38). Catalysed by malate dehydrogenase (oxaloacetate-decarboxylating): An12g00160.
- Pyruvate => Oxaloacetate. ATP + Pyruvate + HCO3- <=> ADP + Orthophosphate + Oxaloacetate (R00344, EC 6.4.1.1). Catalysed by pyruvate carboxylase: pyc (An04g02090).
- Acetyl-CoA => Malonyl-CoA. ATP + Acetyl-CoA + HCO3- <=> ADP + Orthophosphate + Malonyl-CoA (R00742, EC 6.4.1.2). Catalysed by acetyl-CoA carboxylase / biotin carboxylase 1: An12g04020.
- Acetyl-CoA => alpha-Isopropylmalate. alpha-Isopropylmalate + CoA <=> Acetyl-CoA + 3-Methyl-2-oxobutanoic acid + H2O (R01213, EC 2.3.3.13). Catalysed by 2-isopropylmalate synthase: An01g13160, An09g00170.
- (R)-Lactate => Pyruvate. (R)-Lactate + 2 Ferricytochrome c <=> Pyruvate + 2 Ferrocytochrome c + 2 H+ (R00197, EC 1.1.2.4). Catalysed by D-lactate dehydrogenase (cytochrome): An11g09520, An12g00020, An12g06290.
- Pyruvate => (R)-Lactate. Pyruvate + (R)-2-Hydroxyglutarate <=> (R)-Lactate + 2-Oxoglutarate (R11593, EC 1.1.99.40). Catalysed by (R)-2-hydroxyglutarate---pyruvate transhydrogenase: An02g10670.
- (R)-Lactate <=> Pyruvate. (R)-Lactate + NAD+ <=> Pyruvate + NADH + H+ (R00704, EC 1.1.1.28). Catalysed by D-lactate dehydrogenase: An01g09780.
- Oxaloacetate <=> Phosphoenolpyruvate. ATP + Oxaloacetate <=> ADP + Phosphoenolpyruvate + CO2 (R00341, EC 4.1.1.49). Catalysed by phosphoenolpyruvate carboxykinase (ATP): An11g02550.
- Phosphoenolpyruvate => Pyruvate. Nucleoside triphosphate + Pyruvate <=> NDP + Phosphoenolpyruvate (R02320, EC 2.7.1.40). Catalysed by pyruvate kinase: pkiA.
- (S)-Malate <=> Fumarate. (S)-Malate <=> Fumarate + H2O (R01082, EC 4.2.1.2). Catalysed by fumarate hydratase, class II: An12g07850.
- (S)-Lactate => Pyruvate. (S)-Lactate + 2 Ferricytochrome c <=> Pyruvate + 2 Ferrocytochrome c + 2 H+ (R00196, EC 1.1.2.3). Catalysed by L-lactate dehydrogenase (cytochrome): An04g02840, An04g08560, An11g03500, An12g06530, An14g02250.
- (S)-Lactate => Acetate. (S)-Lactate + Oxygen <=> Acetate + CO2 + H2O (R00319, EC 1.13.12.4). Catalysed by lactate 2-monooxygenase: An01g01880, An12g08270.
- (S)-Lactate <=> Pyruvate. (S)-Lactate + NAD+ <=> Pyruvate + NADH + H+ (R00703, EC 1.1.1.27). Catalysed by L-lactate dehydrogenase: An04g08220.
- Ethanol <=> Acetaldehyde. Ethanol + NADP+ <=> Acetaldehyde + NADPH + H+ (R00746, EC 1.1.1.2). Catalysed by alcohol dehydrogenase (NADP+): An03g06430, An05g02070, An08g01520, An12g00670, An16g02510.
- Acetaldehyde <=> Acetate. Acetaldehyde + NAD+ + H2O <=> Acetate + NADH + H+ (R00710, EC 1.2.1.3). Catalysed by aldehyde dehydrogenase (NAD+): An04g03400, aldA (An08g07290), An08g10820, An10g00850, An18g04130.
- Ethanol <=> Acetaldehyde. Ethanol + NAD+ <=> Acetaldehyde + NADH + H+ (R00754, EC 1.1.1.1). Catalysed by S-(hydroxymethyl)glutathione dehydrogenase / alcohol dehydrogenase: An10g00510; alcohol dehydrogenase, propanol-preferring: An01g12170, An02g02870, An08g09750, An11g04150, An13g00950, An14g02160, An16g00400, adhA (An17g01530).
- (R)-S-Lactoylglutathione => (R)-Lactate. (R)-S-Lactoylglutathione + H2O <=> Glutathione + (R)-Lactate (R01736, EC 3.1.2.6). Catalysed by hydroxyacylglutathione hydrolase: An14g06340.
- Methylglyoxal => (R)-Lactate. (R)-Lactate <=> Methylglyoxal + H2O (R09796, EC 4.2.1.130). Catalysed by D-lactate dehydratase: An11g08940.
- (R)-S-Lactoylglutathione <=> Methylglyoxal. (R)-S-Lactoylglutathione <=> Glutathione + Methylglyoxal (R02530, EC 4.4.1.5). Catalysed by lactoylglutathione lyase: An02g05670, An11g02860.

## Compounds on the reference map, across all species
Pyruvate; Acetyl-CoA; Acetate; Oxaloacetate; Succinate; Formate; Thiamin diphosphate; Phosphoenolpyruvate; Malonyl-CoA; Acetaldehyde; Fumarate; (S)-Malate; (S)-Lactate; Acetyl phosphate; (R)-Lactate; Acetoacetyl-CoA; (S)-Lactaldehyde; Ethanol; Methylglyoxal; (R)-Lactaldehyde; (R)-2-Hydroxybutane-1,2,4-tricarboxylate; (R)-2-Ethylmalate; alpha-Isopropylmalate; Acetylenedicarboxylate; (R)-S-Lactoylglutathione; 2-Hydroxyethylenedicarboxylate; 2-(alpha-Hydroxyethyl)thiamine diphosphate; Acetyl adenylate; 2-Propylmalate; Enzyme N6-(lipoyl)lysine; Enzyme N6-(dihydrolipoyl)lysine; [Dihydrolipoyllysine-residue acetyltransferase] S-acetyldihydrolipoyllysine

## Related pathways
- Glycolysis / Gluconeogenesis; Citrate cycle (TCA cycle); Fatty acid biosynthesis; Alanine, aspartate and glutamate metabolism; Glycine, serine and threonine metabolism; Valine, leucine and isoleucine biosynthesis; Lysine biosynthesis; Glyoxylate and dicarboxylate metabolism; Propanoate metabolism; Butanoate metabolism; Nicotinate and nicotinamide metabolism
